Pathway: Antigen processing and presentation - Equus caballus (horse)
KEGG pathway ecb04612
Organism: Equus caballus (horse) (Eukaryotes > Animals > Mammals > Perissodactyla)
Projected from a reference pathway through KEGG orthologs, so not all of it need apply to this organism.
Class: Organismal Systems > Immune system

Interactions and regulation (reference wiring, genes placed by orthology)
IFNG activates PSME1/PSME2/PSME3.
TNF activates PSME1/PSME2/PSME3.
TAPBP binds MHCB3 group (MHCB3, EQMHCB2, EQMCE1, MHCX1, EQMHCC1, 100056062 [MHC1], 100054114 [MHC1], 100051657 [MHC1], 100057920 [MHC1], 100056182 [MHC1], 100049798 [MHC1], 100050473 [MHC1], 100050706 [MHC1], 100053918 [MHC1], 100054397 [MHC1], 100054448 [MHC1], 100056309 [MHC1], 100056099 [MHC1], 100056231 [MHC1], 100059994 [MHC1], 100060096 [MHC1]) and TAP1/TAP2.
MHCB3 group changes state to MHCB3 group.
MHCB3 group activates 111772100 [TRAV]/106783094 [TRBV] and KLRD1 group (KLRD1, KIR3DL, 100062846 [KLRC1], 100062823 [KLRC1], 100062618 [KLRC1], 100062789 [KLRC1], 106780861 [KLRC1], 106783293 [KLRC1], 100062688 [KLRC1]).
CD8A/CD8B binds MHCB3 group.
LGMN activates CD74.
CD74 changes state to CD74.
CTSB group (CTSB, CTSL, CTSS, LOC100061234) activates CD74.
DQA group (DQA, DRB, DRA, DQB, 100061035 [MHC2], 100060770 [MHC2], 100061127 [MHC2], 100060996 [MHC2], 100060531 [MHC2], 111767457 [MHC2], 100060697 [MHC2]) activates CD74.
CD4 binds DQA group.
DQA group activates 111772100 [TRAV]/106783094 [TRBV].
CIITA activates RFX5/RFXANK, CREB1 and NFYA/NFYB/NFYC.
DQA group changes state to DQA group.

Genes
IFNG (100034181): interferon gamma precursor [K04687]
TNF (100033834): tumor necrosis factor [K03156]
PSME1 (100051789): proteasome activator complex subunit 1 [K06696]
PSME2 (100051729): proteasome activator complex subunit 2 [K06697]
PSME3 (100065788): proteasome activator complex subunit 3 isoform X2 [K06698]
HSPA1B (100050827): heat shock 70kDa protein 1A [K03283]
HSPA6 (100051595): heat shock 70 kDa protein 6 [K03283]
HSPA1L (100050904): heat shock 70 kDa protein 1-like [K03283]
HSPA8 (100009679): heat shock cognate 71 kDa protein [K03283]
111769297: LOW QUALITY PROTEIN: heat shock 70 kDa protein 1-like [K03283]
HSPA2 (100629616): heat shock-related 70 kDa protein 2 [K26598]
HSPA4 (100072809): heat shock 70 kDa protein 4 isoform X1 [K09489]
HSP90AB1 (100034150): heat shock protein HSP 90-beta [K04079]
HSP90AA1 (100033837): heat shock protein HSP 90-alpha [K04079]
MHCB3 (100034212): MHC class I heavy chain precursor [K06751]
100056062: MHC class I antigen 9.2 precursor [K06751]
EQMHCB2 (100034210): MHC class I heavy chain precursor [K06751]
100054114: HLA class I histocompatibility antigen, alpha chain G isoform X1 [K06751]
100051657: 7-51 putative nonclassical MHC class I antigen precursor [K06751]
100057920: HLA class I histocompatibility antigen, Cw-12 alpha chain isoform X2 [K06751]
EQMCE1 (100050550): MHC class I antigen 3.7 precursor [K06751]
100056182: HLA class I histocompatibility antigen, B-40 alpha chain isoform X1 [K06751]
MHCX1 (100056391): MHC class I antigen 3.5 precursor [K06751]
EQMHCC1 (100034211): MHC class I heavy chain precursor [K06751]
100049798: class I histocompatibility antigen, Gogo-OKO alpha chain isoform X12 [K06751]
100050473: class I histocompatibility antigen, Gogo-B*0103 alpha chain isoform X1 [K06751]
100050706: saoe class I histocompatibility antigen, A alpha chain isoform X1 [K06751]
100053918: HLA class I histocompatibility antigen, B-46 alpha chain isoform X2 [K06751]
100054397: saoe class I histocompatibility antigen, A alpha chain [K06751]
100054448: HLA class I histocompatibility antigen, alpha chain G isoform X3 [K06751]
100056309: HLA class I histocompatibility antigen, B-15 alpha chain-like [K06751]
100056099: HLA class I histocompatibility antigen, alpha chain G isoform X1 [K06751]
100056231: saoe class I histocompatibility antigen, A alpha chain-like [K06751]
100059994: HLA class I histocompatibility antigen, B-15 alpha chain isoform X1 [K06751]
100060096: H-2 class I histocompatibility antigen, Q9 alpha chain-like [K06751]
HSPA5 (100067235): 78 kDa glucose-regulated protein [K09490; EC 5.6.1.10]
CANX (100067402): calnexin [K08054]
B2M (100034203): beta-2-microglobulin precursor [K08055]
PDIA3 (100056198): protein disulfide-isomerase A3 [K08056; EC 5.3.4.1]
CALR (100064107): calreticulin [K08057]
CALR4 (100062428): calreticulin [K08057]
TAPBP (100061515): tapasin [K08058]
TAP1 (100060845): antigen peptide transporter 1 [K05653; EC 7.4.2.14]
TAP2 (100052423): antigen peptide transporter 2 [K05654; EC 7.4.2.14]
CD8A (100066774): T-cell surface glycoprotein CD8 alpha chain isoform X1 [K06458]
CD8B (100052855): T-cell surface glycoprotein CD8 beta chain [K06459]
111772100: T cell receptor alpha chain V region [K10784]
106783094: T-cell receptor beta chain V region [K10785]
KIR3DL (100034224): killer cell immunoglobulin-like receptor with three domains and long cytoplasmic tail precursor [K07980]
100062846: killer cell lectin-like receptor subfamily C1 [K06541]
100062823: killer cell lectin-like receptor subfamily C1 [K06541]
100062618: killer cell lectin-like receptor subfamily C1 [K06541]
100062789: killer cell lectin-like receptor subfamily C1 [K06541]
106780861: killer cell lectin-like receptor subfamily C1 [K06541]
106783293: killer cell lectin-like receptor subfamily C1 [K06541]
100062688: killer cell lectin-like receptor subfamily C1 [K06541]
KLRD1 (100062540): natural killer cells antigen CD94 [K06516]
IFI30 (100070878): gamma-interferon-inducible lysosomal thiol reductase [K08059]
LGMN (100053265): legumain isoform X1 [K01369; EC 3.4.22.34]
CTSB (100060963): cathepsin B isoform X1 [K01363; EC 3.4.22.1]
100061035: HLA class II histocompatibility antigen, DM alpha chain-like precursor [K06752]
100060770: HLA class II histocompatibility antigen, DO beta chain isoform X1 [K06752]
DQA (100052249): MHC class II DQ-alpha precursor [K06752]
DRB (100052310): MHC class II DR-beta chain precursor [K06752]
DRB (100052364): MHC class II DR-beta chain precursor [K06752]
DRA (100051944): MHC class II DR alpha chain precursor [K06752]
DQB (100052184): MHC class II DQ-beta chain precursor [K06752]
100061127: HLA class II histocompatibility antigen, DO alpha chain [K06752]
100060996: HLA class II histocompatibility antigen, DM beta chain isoform X1 [K06752]
DRB (100052006): MHC class II DR-beta chain precursor [K06752]
DQA (100052125): MHC class II DQ-alpha chain precursor [K06752]
100060531: HLA class II histocompatibility antigen, DQ beta 2 chain isoform X1 [K06752]
DQA (100052063): MHC class II DQ-alpha chain [K06752]
DQB (100060320): MHC class II DQ-beta chain precursor [K06752]
111767457: DLA class II histocompatibility antigen, DR-1 beta chain-like [K06752]
100060697: DLA class II histocompatibility antigen, DR-1 beta chain-like [K06752]
CD74 (100071644): HLA class II histocompatibility antigen gamma chain [K06505]
LOC100061234 (100061234): cathepsin L1 isoform X1 [K01365; EC 3.4.22.15]
CTSL (100061532): cathepsin L1 [K01365; EC 3.4.22.15]
CTSS (100054948): cathepsin S [K01368; EC 3.4.22.27]
CD4 (100052502): T-cell surface glycoprotein CD4 isoform X2 [K06454]
CIITA (100056546): MHC class II transactivator isoform X1 [K08060; EC 2.7.11.1]
RFX5 (100055472): DNA-binding protein RFX5 [K08061]
RFXANK (100069652): DNA-binding protein RFXANK isoform X1 [K08062]
CREB1 (100066388): cyclic AMP-responsive element-binding protein 1 [K05870]
NFYA (100054237): nuclear transcription factor Y subunit alpha isoform X1 [K08064]
NFYB (100034044): nuclear transcription factor Y subunit beta [K08065]
NFYC (100053895): nuclear transcription factor Y subunit gamma isoform X2 [K08066]

Related pathways
Proteasome; Natural killer cell mediated cytotoxicity; T cell receptor signaling pathway

References
Trombetta ES and Mellman I. Cell biology of antigen processing in vitro and in vivo. Annu Rev Immunol 23:975-1028 (2005) doi:10.1146/annurev.immunol.22.012703.104538
Inaba K and Inaba M. Antigen recognition and presentation by dendritic cells. Int J Hematol 81:181-7 (2005) doi:10.1532/IJH97.04200
Heath WR and Carbone FR. Cross-presentation in viral immunity and self-tolerance. Nat Rev Immunol 1:126-34 (2001) doi:10.1038/35100512
Abele R and Tampe R. The ABCs of immunology: structure and function of TAP, the transporter associated with antigen processing. Physiology (Bethesda) 19:216-24 (2004) doi:10.1152/physiol.00002.2004
Reith W et al. Regulation of MHC class II gene expression by the class II transactivator. Nat Rev Immunol 5:793-806 (2005) doi:10.1038/nri1708
Honey K and Rudensky AY. Lysosomal cysteine proteases regulate antigen presentation. Nat Rev Immunol 3:472-82 (2003) doi:10.1038/nri1110
Sercarz EE and Maverakis E. Mhc-guided processing: binding of large antigen fragments. Nat Rev Immunol 3:621-9 (2003) doi:10.1038/nri1149
Ackerman AL and Cresswell P. Cellular mechanisms governing cross-presentation of exogenous antigens. Nat Immunol 5:678-84 (2004) doi:10.1038/ni1082
Cresswell P et al. Mechanisms of MHC class I-restricted antigen processing and cross-presentation. Immunol Rev 207:145-57 (2005) doi:10.1111/j.0105-2896.2005.00316.x
Zika E and Ting JP. Epigenetic control of MHC-II: interplay between CIITA and histone-modifying enzymes. Curr Opin Immunol 17:58-64 (2005) doi:10.1016/j.coi.2004.11.008
Reith W and Mach B. The bare lymphocyte syndrome and the regulation of MHC expression. Annu Rev Immunol 19:331-73 (2001) doi:10.1146/annurev.immunol.19.1.331
Lizee G et al. Tails of wonder: endocytic-sorting motifs key for exogenous antigen presentation. Trends Immunol 26:141-9 (2005) doi:10.1016/j.it.2005.01.005
Watts C. The exogenous pathway for antigen presentation on major histocompatibility complex class II and CD1 molecules. Nat Immunol 5:685-92 (2004) doi:10.1038/ni1088
Kaufmann SH and Schaible UE. Antigen presentation and recognition in bacterial infections. Curr Opin Immunol 17:79-87 (2005) doi:10.1016/j.coi.2004.12.004
Groettrup M et al. Proteasomes in immune cells: more than peptide producers? Nat Rev Immunol 10:73-8 (2010) doi:10.1038/nri2687
